Heme O biosynthesis in Formosa agariphila KMM 3901

Class: Porphyrin-containing compound metabolism. Proteins placed by automatic annotation (unreviewed entries).

Sub-pathway: heme O from protoheme
Step 1 of 1: heme o synthase (EC 2.5.1.141). Genes: ctaB (BN863_2410, T2KHR5)
  heme b + (2E,6E)-farnesyl diphosphate + H2O = Fe(II)-heme o + diphosphate [RHEA:28070]
